KDO(2)-lipid A biosynthesis in Pseudomonas borbori

Class: Glycolipid biosynthesis. Proteins placed by automatic annotation (unreviewed entries).

Sub-pathway: KDO(2)-lipid A from CMP-3-deoxy-D-manno-octulosonate and lipid IV(A)
Step 3 of 4: Kdo2-lipid IVA acyltransferase (EC 2.3.1.241). Genes: lpxL (SAMN05216190_10814, A0A1I5P5M6)
  an alpha-Kdo-(2->4)-alpha-Kdo-(2->6)-lipid IVA + a fatty acyl-[ACP] = an alpha-Kdo-(2->4)-alpha-Kdo-(2->6)-(acyl)-lipid IVA + holo-[ACP] [RHEA:69396]

Not placed at a step:
Other members. Genes: acpP (SAMN05216190_102156, A0A1I5KZE8)
